Tryptophan metabolism in unclassified Oscillospiraceae (metagenomic species pangenome msp_1096)
Subsystem of Gut microbiome atlas model msp_1096, a genome-scale metabolic model of unclassified Oscillospiraceae (metagenomic species pangenome msp_1096). It holds 3 reactions.
The model file names no subsystems; reactions are grouped by the subsystem or pathway that their identifiers have in BiGG, VMH, KEGG or MetaCyc, so a group may be only a fragment of its pathway.

reaction | equation | compartment | EC | gene rule | PMID
L-Tryotophan indole-lyase (deaminating) | H2O + L-Tryptophan → NH3 + Pyruvate + indol | cytosol | 4.1.99.1 | - | -
L-Tryptophan:oxygen 2-oxidoreductase(decarboxylating) | O2 + L-Tryptophan → H2O + CO2 + Indole-3-acetamide | cytosol | 1.13.12.3 | - | -
3-Indoleacetonitrile aminohydrolase | 2 H2O + 3-Indoleacetonitrile ⇌ NH3 + Indoleacetate | cytosol | 3.5.5.1 | - | -